Pathway: Histidine metabolism - Chromobacterium paludis
KEGG pathway chrm00340
Organism: Chromobacterium paludis (Prokaryotes > Bacteria > Betaproteobacteria > Chromobacterium)
Derived from the reference map by orthology, which does not show that the pathway is active here.
Class: Metabolism > Amino acid metabolism

[Histidine biosynthesis, PRPP => histidine (module M00026, complete in this genome)]
(1) 5-Phospho-alpha-D-ribose 1-diphosphate <=> 1-(5-Phospho-D-ribosyl)-ATP. 1-(5-Phospho-D-ribosyl)-ATP + Diphosphate <=> ATP + 5-Phospho-alpha-D-ribose 1-diphosphate (R01071, EC 2.4.2.17). Catalysed by ATP phosphoribosyltransferase: FYK34_15655; ATP phosphoribosyltransferase regulatory subunit: FYK34_12105.
(2) 1-(5-Phospho-D-ribosyl)-ATP => Phosphoribosyl-AMP. 1-(5-Phospho-D-ribosyl)-ATP + H2O <=> Phosphoribosyl-AMP + Diphosphate (R04035, EC 3.6.1.31). Catalysed by phosphoribosyl-ATP pyrophosphohydrolase: FYK34_15615.
(3) Phosphoribosyl-AMP => 5-(5-Phospho-D-ribosylaminoformimino)-1-(5-phosphoribosyl)-imidazole-4-carboxamide. Phosphoribosyl-AMP + H2O <=> 5-(5-Phospho-D-ribosylaminoformimino)-1-(5-phosphoribosyl)-imidazole-4-carboxamide (R04037, EC 3.5.4.19). Catalysed by phosphoribosyl-AMP cyclohydrolase: hisI (FYK34_15620).
(4) 5-(5-Phospho-D-ribosylaminoformimino)-1-(5-phosphoribosyl)-imidazole-4-carboxamide <=> N-(5'-Phospho-D-1'-ribulosylformimino)-5-amino-1-(5''-phospho-D-ribosyl)-4-imidazolecarboxamide (R04640, EC 5.3.1.16). Catalysed by phosphoribosylformimino-5-aminoimidazole carboxamide ribotide isomerase: hisA (FYK34_15630).
(5) N-(5'-Phospho-D-1'-ribulosylformimino)-5-amino-1-(5''-phospho-D-ribosyl)-4-imidazolecarboxamide => D-erythro-1-(Imidazol-4-yl)glycerol 3-phosphate. N-(5'-Phospho-D-1'-ribulosylformimino)-5-amino-1-(5''-phospho-D-ribosyl)-4-imidazolecarboxamide + L-Glutamine <=> D-erythro-1-(Imidazol-4-yl)glycerol 3-phosphate + 1-(5'-Phosphoribosyl)-5-amino-4-imidazolecarboxamide + L-Glutamate (R04558, EC 4.3.2.10). Catalysed by imidazole glycerol-phosphate synthase subunit HisF: hisF (FYK34_15625); imidazole glycerol-phosphate synthase subunit HisH: hisH (FYK34_15635).
(6) D-erythro-1-(Imidazol-4-yl)glycerol 3-phosphate => 3-(Imidazol-4-yl)-2-oxopropyl phosphate. D-erythro-1-(Imidazol-4-yl)glycerol 3-phosphate <=> 3-(Imidazol-4-yl)-2-oxopropyl phosphate + H2O (R03457, EC 4.2.1.19). Catalysed by imidazoleglycerol-phosphate dehydratase: hisB (FYK34_15640).
(7) 3-(Imidazol-4-yl)-2-oxopropyl phosphate <=> L-Histidinol phosphate. L-Histidinol phosphate + 2-Oxoglutarate <=> 3-(Imidazol-4-yl)-2-oxopropyl phosphate + L-Glutamate (R03243, EC 2.6.1.9). Catalysed by histidinol-phosphate aminotransferase: FYK34_15645, FYK34_17735.
(8) L-Histidinol phosphate => L-Histidinol. Reaction R03013. No gene is listed for this step.
(9) L-Histidinol => L-Histidinal. L-Histidinol + NAD+ <=> L-Histidinal + NADH + H+ (R03012, EC 1.1.1.23). Catalysed by histidinol dehydrogenase: hisD (FYK34_15650).
(10) L-Histidinal => L-Histidine. L-Histidinal + H2O + NAD+ <=> L-Histidine + NADH + H+ (R01163, EC 1.1.1.23). Catalysed by histidinol dehydrogenase: hisD.

[Histidine degradation, histidine => N-formiminoglutamate => glutamate (module M00045, complete in this genome)]
(1) L-Histidine => Urocanate. L-Histidine <=> Urocanate + Ammonia (R01168, EC 4.3.1.3). Catalysed by histidine ammonia-lyase: hutH (FYK34_16945).
(2) Urocanate => 4-Imidazolone-5-propanoate. 4-Imidazolone-5-propanoate <=> Urocanate + H2O (R02914, EC 4.2.1.49). Catalysed by urocanate hydratase: hutU (FYK34_16950).
(3) 4-Imidazolone-5-propanoate => N-Formimino-L-glutamate. 4-Imidazolone-5-propanoate + H2O <=> N-Formimino-L-glutamate (R02288, EC 3.5.2.7). Catalysed by imidazolonepropionase: FYK34_16960.
(4) N-Formimino-L-glutamate => N-Formyl-L-glutamate. Reaction R02286. No gene is listed for this step.
(5) N-Formyl-L-glutamate => L-Glutamate. Reaction R00525. No gene is listed for this step.
  Alternative to steps 4-5: N-Formimino-L-glutamate => L-Glutamate. N-Formimino-L-glutamate + H2O <=> L-Glutamate + Formamide (R02285, EC 3.5.3.8). Catalysed by formiminoglutamase: FYK34_16955.

[Modules complete in this genome]
  Histidine biosynthesis, PRPP => histidine (M00026)
  Histidine degradation, histidine => N-formiminoglutamate => glutamate (M00045)
